Capsule polysaccharide biosynthesis in Paenibacillus montanisoli

Class: Capsule biogenesis. Proteins placed by automatic annotation (unreviewed entries).

Member: protein-tyrosine-phosphatase (EC 3.1.3.48). Genes: DL346_23375 (A0A328TUM1)
  O-phospho-L-tyrosyl-[protein] + H2O = L-tyrosyl-[protein] + phosphate [RHEA:10684]
